Clusters of the STRING functional association network
Organism: Malus domestica

Folic acid-containing compound biosynthetic process: DVH24_015686, DVH24_019307, DVH24_019667, DVH24_042053, DVH24_028549, DVH24_024192, DVH24_010351, DVH24_035621, DVH24_035622, DVH24_003005, DVH24_023038
GTP cyclohydrolase I, C-terminal/NADPH-dependent 7-cyano-7-deazaguanine reductase, and 7,8-Dihydro-6-hydroxymethylpterin-pyrophosphokinase, HPPK: DVH24_015686, DVH24_019307, DVH24_028549, DVH24_010351, DVH24_035622
Chorismate metabolic process, and Prephenate dehydratase: DVH24_037062, DVH24_031242, DVH24_031067, DVH24_007229, DVH24_016791, DVH24_039437, DVH24_039261, DVH24_039403, DVH24_029714, DVH24_039440, DVH24_040652, DVH24_006001, DVH24_036698, DVH24_005758, DVH24_016972, DVH24_042563, DVH24_020867, DVH24_014080, DVH24_037879, DVH24_011729, DVH24_001162, DVH24_015262, DVH24_038785, DVH24_017719, DVH24_018459, DVH24_026009, DVH24_023270, DVH24_023269, DVH24_033969, DVH24_034049, DVH24_034020
Mixed, incl. Prephenate dehydratase, and Chorismate mutase activity: DVH24_037062, DVH24_031242, DVH24_031067, DVH24_007229, DVH24_039403, DVH24_040652, DVH24_006001, DVH24_005758, DVH24_016972, DVH24_020867, DVH24_011729, DVH24_038785, DVH24_017719, DVH24_023269, DVH24_033969
Mixed, incl. Prephenate dehydratase, and Prephenate dehydrogenase: DVH24_031242, DVH24_031067, DVH24_005758, DVH24_016972, DVH24_020867, DVH24_033969
Mixed, incl. Chorismate mutase activity, and Phenylalanine biosynthesis: DVH24_007229, DVH24_039403, DVH24_040652, DVH24_006001, DVH24_038785, DVH24_017719, DVH24_023269
Chorismate biosynthetic process: DVH24_016791, DVH24_039437, DVH24_029714, DVH24_039440, DVH24_036698, DVH24_042563, DVH24_037879, DVH24_001162, DVH24_015262, DVH24_034049, DVH24_034020
Type I 3-dehydroquinase, and 3-dehydroquinate synthase domain: DVH24_029714, DVH24_039440, DVH24_036698, DVH24_037879, DVH24_034020
Histidine metabolic process, and histidyl-tRNA aminoacylation: DVH24_028165, DVH24_013318, DVH24_039278, DVH24_019138, DVH24_019227, DVH24_019179, DVH24_041567, DVH24_034941, DVH24_034974, DVH24_003333, DVH24_036552, DVH24_005967, DVH24_009493, DVH24_000035, DVH24_001470, DVH24_030513, DVH24_001468, DVH24_004122, DVH24_038804
Histidine metabolic process: DVH24_028165, DVH24_013318, DVH24_019138, DVH24_019179, DVH24_041567, DVH24_034941, DVH24_034974, DVH24_003333, DVH24_005967, DVH24_009493, DVH24_030513, DVH24_004122, DVH24_038804
Histidine biosynthesis, and Phosphoribosyl-AMP cyclohydrolase: DVH24_028165, DVH24_013318, DVH24_019138, DVH24_019179, DVH24_005967, DVH24_004122
Branched-chain amino acid biosynthetic process, and L-valine transaminase activity: DVH24_031091, DVH24_031099, DVH24_030947, DVH24_031094, DVH24_031096, DVH24_015651, DVH24_016432, DVH24_012606, DVH24_028930, DVH24_030085, DVH24_029648, DVH24_030215, DVH24_039401, DVH24_019838, DVH24_003372, DVH24_005787, DVH24_003369, DVH24_003379, DVH24_009461, DVH24_017375, DVH24_034447, DVH24_034775, DVH24_042135, DVH24_006141, DVH24_035510, DVH24_014197, DVH24_007962, DVH24_035655, DVH24_009887, DVH24_000692, DVH24_004143, DVH24_017571, DVH24_025837, DVH24_026143, DVH24_026273, DVH24_018024, DVH24_022763, DVH24_022758
Branched-chain amino acid biosynthetic process, and L-valine transaminase activity: DVH24_031091, DVH24_031099, DVH24_030947, DVH24_031094, DVH24_031096, DVH24_015651, DVH24_016432, DVH24_012606, DVH24_028930, DVH24_030085, DVH24_029648, DVH24_030215, DVH24_039401, DVH24_019838, DVH24_003372, DVH24_005787, DVH24_009461, DVH24_017375, DVH24_034447, DVH24_034775, DVH24_042135, DVH24_006141, DVH24_014197, DVH24_007962, DVH24_035655, DVH24_009887, DVH24_000692, DVH24_017571, DVH24_025837, DVH24_026143, DVH24_026273, DVH24_018024
Branched-chain amino acid biosynthetic process, and L-valine transaminase activity: DVH24_030947, DVH24_031094, DVH24_015651, DVH24_016432, DVH24_012606, DVH24_028930, DVH24_030085, DVH24_029648, DVH24_030215, DVH24_039401, DVH24_019838, DVH24_005787, DVH24_009461, DVH24_017375, DVH24_034447, DVH24_034775, DVH24_042135, DVH24_006141, DVH24_014197, DVH24_035655, DVH24_009887, DVH24_000692, DVH24_017571, DVH24_025837, DVH24_026143, DVH24_026273, DVH24_018024
Valine, leucine and isoleucine biosynthesis, and ACT domain: DVH24_031094, DVH24_012606, DVH24_028930, DVH24_030215, DVH24_039401, DVH24_019838, DVH24_005787, DVH24_009461, DVH24_034447, DVH24_006141, DVH24_014197, DVH24_035655, DVH24_009887, DVH24_000692, DVH24_017571, DVH24_026143
L-valine transaminase activity, and LeuA allosteric (dimerisation) domain: DVH24_012606, DVH24_030215, DVH24_039401, DVH24_009887, DVH24_000692
Acetolactate synthase activity, and L-threonine ammonia-lyase activity: DVH24_028930, DVH24_019838, DVH24_005787, DVH24_009461, DVH24_035655, DVH24_017571
Mixed, incl. TPP-binding domain containing protein HACL1-like, and Acetolactate synthase, small subunit: DVH24_030947, DVH24_015651, DVH24_016432, DVH24_030085, DVH24_029648, DVH24_017375, DVH24_034775, DVH24_042135, DVH24_025837, DVH24_026273, DVH24_018024
TPP-binding domain containing protein HACL1-like, and Acetolactate synthase, small subunit: DVH24_030947, DVH24_015651, DVH24_017375, DVH24_042135, DVH24_025837, DVH24_018024
Leucine biosynthetic process, and HMG-CoA lyase: DVH24_016432, DVH24_030085, DVH24_029648, DVH24_034775, DVH24_026273
Tetrahydrofolate interconversion, and Glycine degradation: DVH24_030829, DVH24_030999, DVH24_027811, DVH24_007096, DVH24_033707, DVH24_025272, DVH24_012266, DVH24_021316, DVH24_012641, DVH24_016659, DVH24_016455, DVH24_042651, DVH24_029644, DVH24_023717, DVH24_040686, DVH24_004404, DVH24_040924, DVH24_036822, DVH24_009497, DVH24_013156, DVH24_027230, DVH24_042052, DVH24_022093, DVH24_034289, DVH24_016955, DVH24_042401, DVH24_035382, DVH24_020439, DVH24_035318, DVH24_006819, DVH24_006818, DVH24_033446, DVH24_033121, DVH24_014052, DVH24_033189, DVH24_014290, DVH24_008942, DVH24_035667, DVH24_035666, DVH24_008013, DVH24_008796, DVH24_035911, DVH24_010811, DVH24_011734, DVH24_011040, DVH24_011050, DVH24_010266, DVH24_021665, DVH24_001360, DVH24_021666, DVH24_026730, DVH24_037743, DVH24_000797, DVH24_002679, DVH24_038074, DVH24_014992, DVH24_039051, DVH24_017548, DVH24_018398, DVH24_014509
Glycine metabolic process, and Serine biosynthesis: DVH24_030829, DVH24_030999, DVH24_027811, DVH24_033707, DVH24_025272, DVH24_012266, DVH24_021316, DVH24_012641, DVH24_016659, DVH24_016455, DVH24_042651, DVH24_029644, DVH24_023717, DVH24_040686, DVH24_004404, DVH24_040924, DVH24_036822, DVH24_009497, DVH24_013156, DVH24_027230, DVH24_022093, DVH24_034289, DVH24_016955, DVH24_042401, DVH24_035382, DVH24_020439, DVH24_035318, DVH24_006819, DVH24_033446, DVH24_033121, DVH24_033189, DVH24_014290, DVH24_008942, DVH24_035667, DVH24_035666, DVH24_008013, DVH24_035911, DVH24_010811, DVH24_011734, DVH24_011040, DVH24_011050, DVH24_010266, DVH24_021665, DVH24_001360, DVH24_021666, DVH24_026730, DVH24_000797, DVH24_002679, DVH24_038074, DVH24_017548, DVH24_018398, DVH24_014509
Glycine metabolic process, and Tetrahydrofolate dehydrogenase/cyclohydrolase, catalytic domain: DVH24_030829, DVH24_033707, DVH24_012266, DVH24_021316, DVH24_012641, DVH24_016659, DVH24_016455, DVH24_042651, DVH24_004404, DVH24_040924, DVH24_009497, DVH24_013156, DVH24_022093, DVH24_016955, DVH24_042401, DVH24_035382, DVH24_020439, DVH24_035318, DVH24_006819, DVH24_033446, DVH24_033121, DVH24_033189, DVH24_014290, DVH24_008942, DVH24_035667, DVH24_035666, DVH24_008013, DVH24_035911, DVH24_010811, DVH24_011734, DVH24_011040, DVH24_011050, DVH24_010266, DVH24_001360, DVH24_026730, DVH24_000797, DVH24_002679, DVH24_038074, DVH24_017548
One carbon pool by folate, and glycine:2-oxoglutarate aminotransferase activity: DVH24_030829, DVH24_033707, DVH24_012266, DVH24_021316, DVH24_012641, DVH24_016659, DVH24_040924, DVH24_009497, DVH24_016955, DVH24_035382, DVH24_035318, DVH24_033446, DVH24_035667, DVH24_035911, DVH24_011734, DVH24_011040, DVH24_038074, DVH24_017548
Glycine catabolic process, and glycine:2-oxoglutarate aminotransferase activity: DVH24_033707, DVH24_012266, DVH24_012641, DVH24_016659, DVH24_040924, DVH24_016955, DVH24_033446, DVH24_035667, DVH24_011734, DVH24_011040
Glycine catabolic process: DVH24_012641, DVH24_016955, DVH24_035667, DVH24_011734, DVH24_011040
One carbon pool by folate: DVH24_030829, DVH24_021316, DVH24_009497, DVH24_035318, DVH24_035911, DVH24_038074
Glycine degradation, and Serine hydroxymethyltransferase: DVH24_016455, DVH24_004404, DVH24_022093, DVH24_042401, DVH24_020439, DVH24_006819, DVH24_033189, DVH24_035666, DVH24_011050, DVH24_010266, DVH24_001360, DVH24_026730, DVH24_002679
Mixed, incl. YgfZ/GcvT conserved site, and Glycine cleavage complex: DVH24_016455, DVH24_042401, DVH24_020439, DVH24_033189, DVH24_011050, DVH24_010266, DVH24_001360
L-serine biosynthetic process: DVH24_030999, DVH24_029644, DVH24_023717, DVH24_040686, DVH24_036822, DVH24_034289
5-formyltetrahydrofolate cyclo-ligase, and Tetrahydrofolate dehydrogenase/cyclohydrolase, catalytic domain: DVH24_007096, DVH24_042052, DVH24_006818, DVH24_008796, DVH24_037743, DVH24_014992, DVH24_039051
De novo IMP biosynthetic process, and At4g14100-like: DVH24_016721, DVH24_016741, DVH24_016305, DVH24_029933, DVH24_019258, DVH24_002317, DVH24_041137, DVH24_004914, DVH24_004913, DVH24_004916, DVH24_004915, DVH24_036798, DVH24_002488, DVH24_002543, DVH24_042120, DVH24_009418, DVH24_016906, DVH24_021945, PURA-2, DVH24_021934, DVH24_033575, DVH24_033122, DVH24_033606, DVH24_033572, DVH24_033583, DVH24_033570, DVH24_033579, DVH24_008419, DVH24_024125, DVH24_011062, DVH24_037938, DVH24_000842, DVH24_014908, DVH24_001041, DVH24_004160, DVH24_015371, DVH24_039142, DVH24_032737
De novo IMP biosynthetic process: DVH24_016721, DVH24_016741, DVH24_016305, DVH24_029933, DVH24_019258, DVH24_002317, DVH24_041137, DVH24_004914, DVH24_004913, DVH24_004916, DVH24_004915, DVH24_036798, DVH24_002543, DVH24_009418, DVH24_016906, PURA-2, DVH24_033575, DVH24_033122, DVH24_033606, DVH24_033572, DVH24_033583, DVH24_033570, DVH24_033579, DVH24_024125, DVH24_011062, DVH24_000842, DVH24_014908, DVH24_001041, DVH24_004160, DVH24_015371, DVH24_039142, DVH24_032737
De novo IMP biosynthetic process: DVH24_016741, DVH24_016305, DVH24_019258, DVH24_004914, DVH24_004913, DVH24_004916, DVH24_004915, DVH24_036798, DVH24_002543, DVH24_009418, DVH24_016906, PURA-2, DVH24_033575, DVH24_033122, DVH24_033606, DVH24_033572, DVH24_033583, DVH24_033570, DVH24_033579, DVH24_024125, DVH24_011062, DVH24_000842, DVH24_001041, DVH24_004160, DVH24_015371, DVH24_039142, DVH24_032737
De novo IMP biosynthetic process: DVH24_016741, DVH24_016305, DVH24_004913, DVH24_004915, DVH24_036798, DVH24_002543, DVH24_009418, DVH24_016906, PURA-2, DVH24_033122, DVH24_033606, DVH24_033583, DVH24_033579, DVH24_024125, DVH24_011062, DVH24_000842, DVH24_001041, DVH24_004160, DVH24_015371, DVH24_039142, DVH24_032737
De novo IMP biosynthetic process: DVH24_016741, DVH24_004915, DVH24_009418, PURA-2, DVH24_033606, DVH24_033579, DVH24_024125, DVH24_001041, DVH24_015371, DVH24_032737
SAICAR synthetase, and PurE domain: DVH24_016741, DVH24_033606, DVH24_033579, DVH24_024125, DVH24_015371
Phosphoribosylglycinamide formyltransferase, and Phosphoribosylformylglycinamidine synthase PurL: DVH24_002543, DVH24_016906, DVH24_033122, DVH24_000842, DVH24_004160, DVH24_039142
Protein lipoylation, and Tricarboxylic acid biosynthetic process: DVH24_027536, LIP1, LIP1P, DVH24_015755, LIP1P-2, DVH24_023785, LIP1P-3, DVH24_017512, DVH24_021849, DVH24_000373, DVH24_032569, LIP1-2, DVH24_009631, DVH24_008881, DVH24_009659, DVH24_011255, DVH24_009633
Protein lipoylation: LIP1, LIP1P, DVH24_015755, LIP1P-2, DVH24_023785, LIP1P-3, DVH24_021849, DVH24_032569, DVH24_009631, DVH24_008881, DVH24_009659, DVH24_009633
